One subsystem of EMBL GEMs Brevibacillus laterosporus LMG 15441, a genome-scale metabolic model of Brevibacillus laterosporus LMG 15441: 31 reactions and 37 genes.
The model file names no subsystems; reactions are grouped by the subsystem or pathway that their identifiers have in BiGG, VMH, KEGG or MetaCyc, so a group may be only a fragment of its pathway.

1. Acetylornithine deacetylase, EC 3.5.1.16
   N2-Acetyl-L-ornithine + H2O → Acetate + Ornithine  (cytosol)
   Genes: WP_003337809.1

2. Ornithine cyclodeaminase, EC 4.3.1.12
   Ornithine → Ammonium + L-Proline  (cytosol)
   Genes: WP_003336832.1 or WP_041751949.1

3. Ornithine Decarboxylase, EC 4.1.1.17
   H+ + Ornithine → CO2 + Putrescine  (cytosol)
   Genes: WP_003333932.1

4. Putrescine Transaminase, EC 2.6.1.82
   2-Oxoglutarate + Putrescine → 4-Aminobutanal + L-Glutamate  (cytosol)

5. Aminobutyraldehyde dehydrogenase, EC 1.2.1.3
   4-Aminobutanal + H2O + NAD+ → 4-Aminobutanoate + 2 H+ + NADH  (cytosol)
   Genes: WP_003334161.1

6. 4-aminobutyrate transaminase, EC 2.6.1.19
   4-Aminobutanoate + 2-Oxoglutarate → L-Glutamate + Succinic semialdehyde  (cytosol)
   Genes: WP_003334343.1 or WP_003335087.1

7. N-acetylglutamate synthase, EC 2.3.1.1
   Acetyl-CoA + L-Glutamate → N-Acetyl-L-glutamate + CoA + H+  (cytosol)
   Genes: WP_003334746.1

8. Acetylglutamate kinase, EC 2.7.2.8
   N-Acetyl-L-glutamate + ATP → N-Acetyl-L-glutamyl 5-phosphate + ADP  (cytosol)
   Genes: WP_003334341.1

9. N-acetyl-g-glutamyl-phosphate reductase, EC 1.2.1.38
   N-Acetyl-L-glutamate 5-semialdehyde + NADP+ + Phosphate ⇌ N-Acetyl-L-glutamyl 5-phosphate + H+ + NADPH  (cytosol)
   Genes: WP_003334340.1

10. Acetylornithine transaminase, EC 2.6.1.11
   N2-Acetyl-L-ornithine + 2-Oxoglutarate ⇌ N-Acetyl-L-glutamate 5-semialdehyde + L-Glutamate  (cytosol)
   Genes: WP_003334343.1 or WP_003336614.1

11. N-acetylornithine deacetylase
   N-Acetyl-L-glutamate 5-semialdehyde + H2O → Acetate + L-Glutamate 5-semialdehyde  (cytosol)
   Genes: WP_003337809.1

12. L-glutamate 5-semialdehyde dehydratase (spontaneous)
   L-Glutamate 5-semialdehyde → 1-Pyrroline-5-carboxylate + H+ + H2O  (cytosol)
   Genes: none (spontaneous)

13. 1-pyrroline-5-carboxylate dehydrogenase, EC 1.5.1.12
   1-Pyrroline-5-carboxylate + 2 H2O + NAD+ → L-Glutamate + H+ + NADH  (cytosol)
   Genes: WP_003335667.1

14. Glutamate 5-kinase, EC 2.7.2.11
   ATP + L-Glutamate → ADP + L-Glutamate 5-phosphate  (cytosol)
   Genes: WP_003334509.1

15. Glutamate-5-semialdehyde dehydrogenase, EC 1.2.1.41
   L-Glutamate 5-phosphate + H+ + NADPH → L-Glutamate 5-semialdehyde + NADP+ + Phosphate  (cytosol)
   Genes: WP_003334506.1

16. 2-keto-4-methylthiobutyrate transamination, EC 2.6.1.5, 2.6.1.57
   L-Glutamate + 2-keto-4-methylthiobutyrate → 2-Oxoglutarate + L-Methionine  (cytosol)
   Genes: WP_003334415.1

17. Ornithine transaminase, EC 2.6.1.13
   2-Oxoglutarate + Ornithine → L-Glutamate + L-Glutamate 5-semialdehyde  (cytosol)
   Genes: WP_003335541.1 or WP_003336614.1

18. Pyrroline-5-carboxylate reductase, EC 1.5.1.2
   1-Pyrroline-5-carboxylate + 2 H+ + NADPH → NADP+ + L-Proline  (cytosol)
   Genes: WP_003334504.1 or WP_003338261.1

19. Succinate-semialdehyde dehydrogenase (NAD), EC 1.2.1.24
   H2O + NAD+ + Succinic semialdehyde → 2 H+ + NADH + Succinate  (cytosol)
   Genes: WP_003335086.1 or WP_003338725.1

20. Succinate-semialdehyde dehydrogenase (NADP), EC 1.2.1.79
   H2O + NADP+ + Succinic semialdehyde → 2 H+ + NADPH + Succinate  (cytosol)
   Genes: WP_003335086.1 or WP_003335567.1

21. Spermidine synthase, EC 2.5.1.16
   S-Adenosylmethioninamine + Putrescine → 5-Methylthioadenosine + H+ + Spermidine  (cytosol)
   Genes: WP_003342247.1 or WP_041751996.1

22. Methylthioadenosine nucleosidase, EC 3.2.2.9
   5-Methylthioadenosine + H2O → 5-Methylthio-D-ribose + Adenine  (cytosol)
   Genes: WP_003334836.1

23. 5-methylthioribose kinase, EC 2.7.1.100
   5-Methylthio-D-ribose + ATP → ADP + H+ + 5-Methylthio-5-deoxy-D-ribose 1-phosphate  (cytosol)
   Genes: WP_003334529.1

24. 5-methylthioribose-1-phosphate isomerase, EC 5.3.1.23
   5-Methylthio-5-deoxy-D-ribose 1-phosphate ⇌ 5-Methylthio-5-deoxy-D-ribulose 1-phosphate  (cytosol)
   Genes: WP_003336266.1

25. 5-Methylthio-5-deoxy-D-ribulose 1-phosphate dehydratase, EC 4.2.1.109
   5-Methylthio-5-deoxy-D-ribulose 1-phosphate → H2O + 2,3-diketo-5-methylthio-1-phosphopentane  (cytosol)
   Genes: WP_003334525.1

26. Adenosylmethionine decarboxylase, EC 4.1.1.50
   S-Adenosyl-L-methionine + H+ → S-Adenosylmethioninamine + CO2  (cytosol)
   Genes: WP_003336632.1

27. Argininosuccinate synthase, EC 6.3.4.5
   L-Aspartate + ATP + L-Citrulline → AMP + N(omega)-(L-Arginino)succinate + H+ + Diphosphate  (cytosol)
   Genes: WP_003334347.1

28. Argininosuccinate lyase, EC 4.3.2.1
   N(omega)-(L-Arginino)succinate ⇌ L-Arginine + Fumarate  (cytosol)
   Genes: WP_003334348.1 or WP_003336563.1

29. Arginine decarboxylase, EC 4.1.1.19
   L-Arginine + H+ → Agmatine + CO2  (cytosol)
   Genes: WP_003333932.1 or WP_003336625.1

30. Agmatinase, EC 3.5.3.11
   Agmatine + H2O → Putrescine + Urea  (cytosol)
   Genes: WP_003334197.1

31. Carbamoyl-phosphate synthase (glutamine-hydrolysing), EC 6.3.5.5
   2 ATP + L-Glutamine + H2O + Bicarbonate → 2 ADP + Carbamoyl phosphate + L-Glutamate + 2 H+ + Phosphate  (cytosol)
   Genes: (WP_003334344.1 and WP_003334345.1) or (WP_003334344.1 and WP_003336749.1) or (WP_003336748.1 and WP_003336749.1)

Genes: WP_003334343.1, WP_003335087.1, WP_003334161.1, WP_003334341.1, WP_003334746.1, WP_003337809.1, WP_003336614.1, WP_003336632.1, WP_003334197.1, WP_003334340.1, WP_003333932.1, WP_003336625.1, WP_003334348.1, WP_003336563.1, WP_003334347.1, WP_003334344.1, WP_003334345.1, WP_003336749.1, WP_003336748.1, WP_003334506.1, WP_003334509.1, WP_003334525.1, WP_003334836.1, WP_003336266.1, WP_003334529.1, WP_003336832.1, WP_041751949.1, WP_003335541.1, WP_003335667.1, WP_003334504.1, WP_003338261.1, WP_003342247.1, WP_041751996.1, WP_003335086.1, WP_003338725.1, WP_003335567.1, WP_003334415.1

Subsystem: Arginine and proline metabolism